Amino acid metabolism > biosynthesis > glutamate family > glutamate-derived amino acids > ornithine > N-acetylglutamate-5-phosphate reductase
Oryza brachyantha, MapMan bin assignment (PLAZA 5.0)

Identifier: 4.1.1.1.1.3
Parent bin: Amino acid metabolism > biosynthesis > glutamate family > glutamate-derived amino acids > ornithine

Genes assigned to this bin (2):
- LOC102707102 (probable N-acetyl-gamma-glutamyl-phosphate reductase, chloroplastic)
- LOC102708927 (probable N-acetyl-gamma-glutamyl-phosphate reductase, chloroplastic)
